13616 (GEMsforTrophicLevels): Steroid metabolism
Organism: Monodelphis domestica
62 reactions and 60 genes.

- 3alpha,7alpha,12alpha-trihydroxy-5beta-cholest-24-enoyl-CoA + H2O → (24R,25R)3alpha,7alpha,12alpha,24-tetrahydroxy-5beta-cholestanoyl-CoA in the mitochondria. 3Alpha, 7Alpha, 12Alpha-Trihydroxy-5Beta-Cholest-24-Enoyl Coenzyme A Hydratase (EC 4.2.1.107), encoded by EHHADH and HSD17B4 and ACAA1. PMID 10709654.
- (24R,25R)3alpha,7alpha,12alpha,24-tetrahydroxy-5beta-cholestanoyl-CoA + NAD+ ⇌ 3alpha,7alpha,12alpha-trihydroxy-5beta-24-oxocholestanoyl-CoA + H+ + NADH in the mitochondria. 3-Hydroxyacyl Coenzyme A Dehydrogenase (EC 1.1.1.35, 1.1.1.211), encoded by HADHA and HADH and HSD17B10. PMID 10709654.
- cholesterol-sulfate + H2O → cholesterol + H+ + sulfate in the cytosol. HMR_1920 (EC 3.1.6.2), encoded by STS or ENSMODG00000023294. PMID 1606923, 10049998.
- cholesterol + STAR → cholesterol-STAR in the cytosol. HMR_1924, encoded by STARD10 or STARD7 or STARD13 or STAR or STARD6 or STARD8 or STARD4 or STARD5. PMID 15897605.
- cholesterol + 2 H+ + O2 + 2 reduced adrenal ferredoxin → 20-hydroxycholesterol + H2O + 2 oxidized adrenal ferredoxin in the cytosol. HMR_1932 (EC 1.14.15.6), encoded by CYP11A1.
- 20-hydroxycholesterol + H+ + NADPH + O2 → 17alpha,20alpha-dihydroxycholesterol + H2O + NADP+ in the cytosol. HMR_1933 (EC 1.14.99.9), encoded by CYP17A1.
- 17alpha,20alpha-dihydroxycholesterol + 4 H+ + 2 O2 + 4 reduced adrenal ferredoxin → 17alpha-hydroxypregnenolone + 3 H2O + isocaproic-aldehyde + 4 oxidized adrenal ferredoxin in the cytosol. HMR_1934 (EC 1.14.15.6), encoded by CYP11A1.
- 17alpha-hydroxypregnenolone + H+ + NADPH + O2 → 17alpha,21-dihydroxypregnenolone + H2O + NADP+ in the cytosol. 17Alpha-Hydroxypregnenolone, Hydrogen-Donor:Oxygen Oxidoreductase (21-Hydroxylating) (EC 1.14.99.10), encoded by CYP21A2.
- H+ + isocaproic-aldehyde + NADPH → 4-methylpentan-1-ol + NADP+ in the cytosol. HMR_1931 (EC 1.1.1.21), encoded by AKR1B1 or ENSMODG00000048274. PMID 8645003.
- 20-hydroxycholesterol + 2 H+ + O2 + 2 reduced adrenal ferredoxin → 20alpha,22beta dihydroxycholesterol + H2O + 2 oxidized adrenal ferredoxin in the cytosol. HMR_1935 (EC 1.14.15.6), encoded by CYP11A1.
- cholesterol-STAR → cholesterol + STAR in the mitochondria. HMR_1926, no gene assigned. PMID 16973755.
- cholesterol + H+ + NADPH + O2 → 22beta-hydroxycholesterol + H2O + NADP+ in the mitochondria. HMR 1927 (EC 1.14.13.-), encoded by COQ6 or LOC100015828 or CYP4V2. PMID 9578606, 3024157.
- 22beta-hydroxycholesterol + H+ + NADPH + O2 → 20alpha,22beta dihydroxycholesterol + H2O + NADP+ in the mitochondria. 22Beta-Hydroxycholesterol:Oxygen Oxidoreductase (Side-Chain-Cleaving) (EC 1.14.15.16), encoded by CYP11A1. PMID 3024157, 9578606.
- 20alpha,22beta dihydroxycholesterol + H+ + NADPH + O2 → 2 H2O + isocaproic-aldehyde + NADP+ + pregnenolone in the mitochondria. 20Alpha, 22Beta-Dihydroxycholesterol, Ferredoxin:Oxygen Oxidoreductase (Side-Chain-Cleaving) (EC 1.14.15.16), encoded by CYP11A1. PMID 9578606, 3024157.
- cholesterol + H+ + NADPH + 2 O2 → 2 H2O + isocaproic-aldehyde + NADP+ + pregnenolone in the mitochondria. HMR_7935 (EC 1.14.15.6), encoded by CYP11A1.
- H+ + NADPH + O2 + pregnenolone → 21-hydroxypregnenolone + H2O + NADP+ in the cytosol. Formation of 21-hydroxypregnenolone (EC 1.14.99.10), encoded by CYP21A2.
- H+ + NADPH + O2 + pregnenolone → 7alpha-hydroxypregnenolone + H2O + NADP+ in the cytosol. HMR_1943 (EC 1.14.13.100), encoded by CYP7B1.
- cortisol + H2O + NADP+ → 21-deoxycortisol + H+ + NADPH + O2 in the cytosol. 21-Deoxycortisol, Hydrogen-Donor:Oxygen Oxidoreductase (21-Hydroxylating) (EC 1.14.99.10), encoded by CYP21A2.
- 21-deoxycortisol + H2O + NADP+ → 11beta-hydroxyprogesterone + H+ + NADPH + O2 in the cytosol. Steroid, Hydrogen-Donor:Oxygen Oxidoreductase (17-Alpha-Hydroxylating) (EC 1.14.99.9), encoded by CYP17A1.
- 11beta-hydroxyprogesterone + H+ + NADPH + O2 → corticosterone + H2O + NADP+ in the cytosol. 11Beta-Hydroxyprogesterone, Hydrogen-Donor:Oxygen Oxidoreductase (21-Hydroxylating) (EC 1.14.99.10), encoded by CYP21A2.
- 5alpha-pregnane-3,20-dione + NADP+ ⇌ H+ + NADPH + progesterone in the cytosol. Transferred to 1.3.1.30 And 1.3.1.22, encoded by SRD5A1 or SRD5A3 or SRD5A2.
- H+ + NADPH + O2 + progesterone → 11-deoxycorticosterone + H2O + NADP+ in the cytosol. Steroid 21-Monooxygenase (EC 1.14.99.10), encoded by CYP21A2. PMID 3487786, 3038528.
- allopregnanolone + H+ + NADH + O2 → 21-hydroxyallopregnanolone + H2O + NAD+ in the cytosol. HMR_2005 (EC 1.14.99.10), encoded by CYP21A2. PMID 12376740.
- bilirubin + 2 UDP-glucuronate → bilirubin-bisglucuronoside + 2 UDP in the endoplasmic reticulum. HMR_4766 (EC 2.4.1.17), encoded by LOC100025642. PMID 10575553, 12920162, 16399341.
- iodine + tyrosine → 3-iodo-L-tyrosine + H+ + hydroiodic acid in the cytosol. HMR_6793 (EC 1.11.1.8), encoded by TPO.
- 3-iodo-L-tyrosine + iodine → 3,5-diiodo-L-tyrosine + H+ + hydroiodic acid in the cytosol. HMR_6794 (EC 1.11.1.8), encoded by TPO.
- 2 3,5-diiodo-L-tyrosine + H2O2 → dehydroalanine + 2 H2O + thyroxine in the cytosol. HMR_6795 (EC 1.11.1.8), encoded by TPO.
- 3,5-diiodo-L-tyrosine + 3-iodo-L-tyrosine + H2O2 → dehydroalanine + 2 H2O + triiodothyronine in the cytosol. HMR_6796 (EC 1.11.1.8), encoded by TPO.
- H+ + NADPH + O2 + progesterone → 11-deoxycorticosterone + H2O + NADP+ in the endoplasmic reticulum. HMR_7932 (EC 1.14.99.10), encoded by CYP21A2.
- H+ + NADPH + O2 + progesterone → 17alpha-hydroxyprogesterone + H2O + NADP+ in the endoplasmic reticulum. HMR_7937 (EC 1.14.99.9), encoded by CYP17A1.
- 17alpha-hydroxyprogesterone + H+ + NADPH + O2 → 11-deoxycortisol + H2O + NADP+ in the endoplasmic reticulum. HMR_7928 (EC 1.14.99.10), encoded by CYP21A2.
- 17alpha-hydroxyprogesterone + H+ + NADPH + 0.5 O2 → 4-androstene-3,17-dione + acetaldehyde + H2O + NADP+ in the endoplasmic reticulum. HMR_7938 (EC 1.14.99.9), encoded by CYP17A1.
- 4-androstene-3,17-dione + NADPH + 2 O2 → estrone + formate + 2 H2O + NADP+ in the endoplasmic reticulum. HMR_7940, encoded by ENSMODG00000000796 or ENSMODG00000000829 or LOC100023582 or CYP19A1 or CYP2D6 or CYPIIF2 or LOC100018858 or LOC100018927 or LOC100018958 or LOC100018994 or CYP1B1 or LOC100029908 or LOC100015828 or LOC100013359 or LOC100013399 or LOC100011399 or LOC100013446 or LOC100013494 or CYP2U1 or ENSMODG00000044972 or LOC100023606 or ENSMODG00000046744 or LOC100010820.
- estrone + H+ + NADH → estradiol-17beta + NAD+ in the endoplasmic reticulum. HMR_7968 (EC 1.1.1.62, 1.1.1.64), encoded by HSD17B7 or HSD17B8 or HSD17B1 or HSD17B2 or HSD17B12 or HSD17B11.
- estradiol-17beta + UDP-glucuronate → estradiol-17beta 3-glucuronide + UDP in the endoplasmic reticulum. HMR_7648 (EC 2.4.1.17), encoded by LOC100025642.
- estradiol-17beta + H+ + NADPH + O2 → estriol + H2O + NADP+ in the endoplasmic reticulum. ESTRr, no gene assigned.
- estrone [endoplasmic reticulum] + H+ [cytosol] + NADPH [endoplasmic reticulum] → estradiol-17beta [endoplasmic reticulum] + NADP+ [endoplasmic reticulum]. 17Beta-Estradiol 17-Dehydrogenase (EC 1.1.1.62, 1.1.1.64), encoded by HSD17B7 or HSD17B8 or HSD17B1 or HSD17B2 or HSD17B12 or HSD17B11. PMID 19027824.
- estrone + H+ + NADPH → estradiol-17beta + NADP+ in the endoplasmic reticulum. Testicular 17-Beta-Hydroxysteroid Dehydrogenase (EC 1.1.1.62), encoded by HSD17B7. PMID 12732193.
- 4-androstene-3,17-dione + H+ + NADH → NAD+ + testosterone in the endoplasmic reticulum. HMR_7955 (EC 1.1.1.239), encoded by HSD17B8 or HSD17B2.
- NADPH + 2 O2 + testosterone → estradiol-17beta + formate + 2 H2O + NADP+ in the endoplasmic reticulum. HMR_7941, encoded by ENSMODG00000000796 or ENSMODG00000000829 or LOC100023582 or CYP19A1 or CYP2D6 or CYPIIF2 or LOC100018858 or LOC100018927 or LOC100018958 or LOC100018994 or CYP1B1 or LOC100029908 or LOC100015828 or LOC100013359 or LOC100013399 or LOC100011399 or LOC100013446 or LOC100013494 or CYP2U1 or ENSMODG00000044972 or LOC100023606 or ENSMODG00000046744 or LOC100010820.
- H+ + NADPH + O2 + testosterone → 19-hydroxytestosterone + H2O + NADP+ in the endoplasmic reticulum. HMR_7957 (EC 1.14.14.1), encoded by ENSMODG00000000796 or ENSMODG00000000829 or LOC100023582 or CYP19A1 or CYP2D6 or CYPIIF2 or LOC100018858 or LOC100018927 or LOC100018958 or LOC100018994 or CYP1B1 or LOC100029908 or LOC100015828 or LOC100013359 or LOC100013399 or LOC100011399 or LOC100013446 or LOC100013494 or CYP2U1 or ENSMODG00000044972 or LOC100023606 or ENSMODG00000046744 or LOC100010820.
- H+ + NADPH + O2 + testosterone → 6beta-hydroxytestosterone + H2O + NADP+ in the endoplasmic reticulum. HMR_7958 (EC 1.14.14.1), encoded by ENSMODG00000000796 or ENSMODG00000000829 or ENSMODG00000044972 or ENSMODG00000046744 or LOC100010820.
- estrone 3-sulfate + H2O → estrone + H+ + sulfate in the endoplasmic reticulum. HMR_7945 (EC 3.1.6.2), encoded by STS or ENSMODG00000023294.
- H2O + 17alpha-hydroxypregnenolone sulfate ⇌ 17alpha-hydroxypregnenolone + H+ + sulfate in the endoplasmic reticulum. Steryl-Sulfatase (EC 3.1.6.2), encoded by STS or ENSMODG00000023294. PMID 10049998, 1606923.
- 17alpha-hydroxypregnenolone + H+ + NADPH + 0.5 O2 → acetaldehyde + dehydroepiandrosterone + H2O + NADP+ in the endoplasmic reticulum. HMR_7936 (EC 1.14.99.9), encoded by CYP17A1.
- H2O + pregnenolone sulfate → H+ + pregnenolone + sulfate in the endoplasmic reticulum. HMR_7948 (EC 3.1.6.2), encoded by STS or ENSMODG00000023294.
- cholesterol-sulfate + H2O → cholesterol + H+ + sulfate in the endoplasmic reticulum. HMR_7950 (EC 3.1.6.2), encoded by STS or ENSMODG00000023294.
- dehydroepiandrosterone sulfate + H2O → dehydroepiandrosterone + H+ + sulfate in the endoplasmic reticulum. HMR_7952 (EC 3.1.6.2), encoded by STS or ENSMODG00000023294.
- androsterone + H+ + NADPH + 1.5 O2 → 16alpha-hydroxydehydroepiandrosterone + 2 H2O + NADP+ in the endoplasmic reticulum. HMR_7970 (EC 1.1.1.270), encoded by HSD17B7.
- 5-alpha-dihydrotestosterone + PAPS → 5alpha-dihydrotestosterone-sulfate + H+ + PAP in the cytosol. HMR_7974 (EC 2.8.2.14), encoded by ENSMODG00000020948 or ENSMODG00000022835.
- PAPS + testosterone → H+ + PAP + testosterone sulfate in the cytosol. HMR_7978 (EC 2.8.2.14), encoded by ENSMODG00000020948 or ENSMODG00000022835.
- NADPH + O2 + 17alpha-hydroxyprogesterone → acetate + H2O + NADP+ + 4-androstene-3,17-dione in the mitochondria. RE1096 (EC 2.4.1.17), encoded by CYP17A1. PMID 10049998, 7578007.
- H2O + 17alpha-hydroxypregnenolone sulfate ⇌ H+ + sulfate + 17alpha-hydroxypregnenolone in the Golgi apparatus. Steryl-Sulfatase (EC 3.1.6.2), encoded by STS or ENSMODG00000023294. PMID 10049998, 1606923.
- H2O + cholesterol-sulfate ⇌ cholesterol + H+ + sulfate in the Golgi apparatus. Steryl-Sulfatase (EC 3.1.6.2), encoded by STS or ENSMODG00000023294. PMID 10049998, 1606923.
- H2O + pregnenolone sulfate ⇌ H+ + sulfate + pregnenolone in the Golgi apparatus. Steryl-Sulfatase (EC 3.1.6.2), encoded by STS or ENSMODG00000023294. PMID 10049998, 1606923.
- H2O + 17alpha-hydroxypregnenolone sulfate ⇌ H+ + sulfate + 17alpha-hydroxypregnenolone in the lysosome. Steryl-Sulfatase (EC 3.1.6.2), encoded by STS or ENSMODG00000023294. PMID 10049998, 1606923.
- H2O + cholesterol-sulfate ⇌ cholesterol + H+ + sulfate in the lysosome. Steryl-Sulfatase (EC 3.1.6.2), encoded by STS or ENSMODG00000023294. PMID 10049998, 1606923.
- H2O + pregnenolone sulfate ⇌ H+ + sulfate + pregnenolone in the lysosome. Steryl-Sulfatase (EC 3.1.6.2), encoded by STS or ENSMODG00000023294. PMID 10049998, 1606923.
- NADPH + O2 + 17alpha-hydroxypregnenolone → acetate + H2O + NADP+ + dehydroepiandrosterone in the mitochondria. RE1134 (EC 2.4.1.17), encoded by CYP17A1. PMID 10049998, 7578007.
- cortisol + H+ + NADPH → 11beta-hydroxyandrost-4-ene-3,17-dione + acetaldehyde + H2O + NADP+ in the endoplasmic reticulum. RE2768 (EC 2.3.1.65), encoded by CYP17A1. PMID 10049998.
- 4-androstene-3,17-dione + H+ + NADPH + O2 → H2O + NADP+ + 19-Hydroxyandrost-4-Ene-3,17-Dione in the cytosol. Hydroxylation of Androst-4-Ene-3, 17-Dione (EC 1.14.14.1), encoded by CYP2D6. PMID 21962087.
- 16alpha-hydroxyestrone + H+ + NADH → estriol + NAD+ in the endoplasmic reticulum. ESTR2r (EC 6.2.1.2), no gene assigned.

Genes: EHHADH, HSD17B4, ACAA1, HADHA, HADH, HSD17B10, STS, ENSMODG00000023294, STARD10, STARD7, STARD13, STAR, STARD6, STARD8, STARD4, STARD5, COQ6, LOC100015828, CYP4V2, CYP11A1, AKR1B1, ENSMODG00000048274, CYP17A1, CYP21A2, CYP7B1, SRD5A1, SRD5A3, SRD5A2, LOC100025642, TPO, ENSMODG00000000796, ENSMODG00000000829, LOC100023582, CYP19A1, CYP2D6, CYPIIF2, LOC100018858, LOC100018927, LOC100018958, LOC100018994, CYP1B1, LOC100029908, LOC100013359, LOC100013399, LOC100011399, LOC100013446, LOC100013494, CYP2U1, ENSMODG00000044972, LOC100023606, ENSMODG00000046744, LOC100010820, HSD17B8, HSD17B2, HSD17B7, HSD17B1, HSD17B12, HSD17B11, ENSMODG00000020948, ENSMODG00000022835